Peptidyl-diphthamide biosynthesis in Angiostrongylus costaricensis

Class: Protein modification. Proteins placed by automatic annotation (unreviewed entries).

Member: diphthine--ammonia ligase (EC 6.3.1.14). Genes: ACOC_LOCUS10582 (A0A158PKV7)
  diphthine-[translation elongation factor 2] + NH4(+) + ATP = diphthamide-[translation elongation factor 2] + AMP + diphosphate + H(+) [RHEA:19753]
Member: 2-(3-amino-3-carboxypropyl)histidine synthase (EC 2.5.1.108). Genes: ACOC_LOCUS256 (A0A0R3P9W6)
  L-histidyl-[translation elongation factor 2] + S-adenosyl-L-methionine = 2-[(3S)-amino-3-carboxypropyl]-L-histidyl-[translation elongation factor 2] + S-methyl-5'-thioadenosine + H(+) [RHEA:36783]
Other members. Genes: ACOC_LOCUS7046 (A0A158PI15)
